Trehalose biosynthesis in Mesohalobacter halotolerans

Class: Glycan biosynthesis. Proteins placed by automatic annotation (unreviewed entries).

Member: alpha,alpha-trehalose-phosphate synthase (UDP-forming) (EC 2.4.1.15). Genes: FCN74_08575 (A0A4U5TPL9)
  D-glucose 6-phosphate + UDP-alpha-D-glucose = alpha,alpha-trehalose 6-phosphate + UDP + H(+) [RHEA:18889]
